Novobiocin biosynthesis - Gallibacterium anatis
KEGG pathway gan00401
Organism: Gallibacterium anatis (Prokaryotes > Bacteria > other Gammaproteobacteria > Gallibacterium)
Genes are placed on KEGG's reference pathway by orthology. The organism may not use every step.
Class: Metabolism > Biosynthesis of other secondary metabolites

[Reactions]
L-Tyrosine <=> 3-(4-Hydroxyphenyl)pyruvate. L-Tyrosine + 2-Oxoglutarate <=> 3-(4-Hydroxyphenyl)pyruvate + L-Glutamate (R00734, EC 2.6.1.1, 2.6.1.9). Catalysed by aspartate aminotransferase: UMN179_02246; histidinol-phosphate aminotransferase: UMN179_01800, UMN179_02055.
Prephenate => 3-(4-Hydroxyphenyl)pyruvate. Prephenate + NAD+ <=> 3-(4-Hydroxyphenyl)pyruvate + CO2 + NADH + H+ (R01728, EC 1.3.1.12). Catalysed by chorismate mutase / prephenate dehydrogenase: UMN179_00180.
